# Lipopolysaccharide biosynthesis - Piscirickettsia salmonis
KEGG pathway psal00540
Organism: Piscirickettsia salmonis (Prokaryotes > Bacteria > other Gammaproteobacteria > Piscirickettsia)
The steps and any description are KEGG's general ones. This genome's genes are matched to them by orthology.
Class: Metabolism > Glycan biosynthesis and metabolism

[KDO2-lipid A biosynthesis, Raetz pathway, LpxL-LpxM type (module M00060, partly present)]
Step 1: UDP-N-acetyl-alpha-D-glucosamine => UDP-3-O-(3-hydroxytetradecanoyl)-N-acetylglucosamine. (3R)-3-Hydroxytetradecanoyl-[acyl-carrier protein] + UDP-N-acetyl-alpha-D-glucosamine <=> Acyl-carrier protein + UDP-3-O-(3-hydroxytetradecanoyl)-N-acetylglucosamine (R04567, EC 2.3.1.129). Catalysed by UDP-N-acetylglucosamine acyltransferase: PSLF89_1256.
Step 2: UDP-3-O-(3-hydroxytetradecanoyl)-N-acetylglucosamine => UDP-3-O-(3-hydroxytetradecanoyl)-D-glucosamine. UDP-3-O-(3-hydroxytetradecanoyl)-N-acetylglucosamine + H2O <=> UDP-3-O-(3-hydroxytetradecanoyl)-D-glucosamine + Acetate (R04587, EC 3.5.1.108). Catalysed by UDP-3-O-[3-hydroxymyristoyl] N-acetylglucosamine deacetylase: PSLF89_22.
Step 3: UDP-3-O-(3-hydroxytetradecanoyl)-D-glucosamine => UDP-2,3-bis(3-hydroxytetradecanoyl)glucosamine. UDP-3-O-(3-hydroxytetradecanoyl)-D-glucosamine + (3R)-3-Hydroxytetradecanoyl-[acyl-carrier protein] <=> UDP-2,3-bis(3-hydroxytetradecanoyl)glucosamine + Acyl-carrier protein (R04550, EC 2.3.1.191). Catalysed by UDP-3-O-[3-hydroxymyristoyl] glucosamine N-acyltransferase: PSLF89_1254.
Step 4: UDP-2,3-bis(3-hydroxytetradecanoyl)glucosamine => Lipid X. UDP-2,3-bis(3-hydroxytetradecanoyl)glucosamine + H2O <=> UMP + Lipid X (R04549, EC 3.6.1.54). Catalysed by UDP-2,3-diacylglucosamine hydrolase: PSLF89_2347.
Step 5: UDP-2,3-bis(3-hydroxytetradecanoyl)glucosamine + Lipid X => Lipid A disaccharide. UDP-2,3-bis(3-hydroxytetradecanoyl)glucosamine + Lipid X <=> UDP + Lipid A disaccharide (R04606, EC 2.4.1.182). Catalysed by lipid-A-disaccharide synthase: PSLF89_1257.
Step 6: Lipid A disaccharide => 2,3,2'3'-Tetrakis(3-hydroxytetradecanoyl)-D-glucosaminyl-1,6-beta-D-glucosamine 1,4'-bisphosphate. ATP + Lipid A disaccharide <=> ADP + 2,3,2'3'-Tetrakis(3-hydroxytetradecanoyl)-D-glucosaminyl-1,6-beta-D-glucosamine 1,4'-bisphosphate (R04657, EC 2.7.1.130). Catalysed by tetraacyldisaccharide 4'-kinase: PSLF89_2215.
Step 7: 2,3,2'3'-Tetrakis(3-hydroxytetradecanoyl)-D-glucosaminyl-1,6-beta-D-glucosamine 1,4'-bisphosphate => 3-Deoxy-D-manno-octulosonyl-lipid IV(A). 2,3,2'3'-Tetrakis(3-hydroxytetradecanoyl)-D-glucosaminyl-1,6-beta-D-glucosamine 1,4'-bisphosphate + CMP-3-deoxy-D-manno-octulosonate <=> 3-Deoxy-D-manno-octulosonyl-lipid IV(A) + CMP (R04658, EC 2.4.99.12). Catalysed by 3-deoxy-D-manno-octulosonic-acid transferase: PSLF89_3029.
Step 8: 3-Deoxy-D-manno-octulosonyl-lipid IV(A) => KDO2-lipid IVA. 3-Deoxy-D-manno-octulosonyl-lipid IV(A) + CMP-3-deoxy-D-manno-octulosonate <=> KDO2-lipid IVA + CMP (R05074, EC 2.4.99.13). Catalysed by 3-deoxy-D-manno-octulosonic-acid transferase: PSLF89_3029.
Step 9: KDO2-lipid IVA => Lauroyl-KDO2-lipid IV(A). Dodecanoyl-[acyl-carrier protein] + KDO2-lipid IVA <=> Lauroyl-KDO2-lipid IV(A) + Acyl-carrier protein (R05146, EC 2.3.1.241). Catalysed by Kdo2-lipid IVA lauroyltransferase/acyltransferase: PSLF89_1244, PSLF89_1367.
Step 10: Lauroyl-KDO2-lipid IV(A) => KDO2-lipid A. Reaction R05075. No gene is listed for this step.

[Further reactions]
* D-Arabinose 5-phosphate => 3-Deoxy-D-manno-octulosonate 8-phosphate. 3-Deoxy-D-manno-octulosonate 8-phosphate + Orthophosphate <=> Phosphoenolpyruvate + D-Arabinose 5-phosphate + H2O (R03254, EC 2.5.1.55). Catalysed by 2-dehydro-3-deoxyphosphooctonate aldolase (KDO 8-P synthase): PSLF89_2044.
* 3-Deoxy-D-manno-octulosonate => CMP-3-deoxy-D-manno-octulosonate. CTP + 3-Deoxy-D-manno-octulosonate <=> Diphosphate + CMP-3-deoxy-D-manno-octulosonate (R03351, EC 2.7.7.38). Catalysed by 3-deoxy-manno-octulosonate cytidylyltransferase (CMP-KDO synthetase): PSLF89_1227.
* D-glycero-beta-D-manno-Heptose 7-phosphate => D-glycero-beta-D-manno-Heptose 1,7-bisphosphate. ATP + D-glycero-beta-D-manno-Heptose 7-phosphate <=> ADP + D-glycero-beta-D-manno-Heptose 1,7-bisphosphate (R05646, EC 2.7.1.167). Catalysed by D-beta-D-heptose 7-phosphate kinase / D-beta-D-heptose 1-phosphate adenosyltransferase: PSLF89_470.
* D-glycero-beta-D-manno-Heptose 1,7-bisphosphate => D-glycero-beta-D-manno-Heptose 1-phosphate. D-glycero-beta-D-manno-Heptose 1,7-bisphosphate + H2O <=> D-glycero-beta-D-manno-Heptose 1-phosphate + Orthophosphate (R05647, EC 3.1.3.82). Catalysed by D-glycero-D-manno-heptose 1,7-bisphosphate phosphatase: PSLF89_80.
* D-glycero-beta-D-manno-Heptose 1-phosphate => ADP-D-glycero-beta-D-manno-heptose. ATP + D-glycero-beta-D-manno-Heptose 1-phosphate <=> Diphosphate + ADP-D-glycero-beta-D-manno-heptose (R05644, EC 2.7.7.70). Catalysed by D-beta-D-heptose 7-phosphate kinase / D-beta-D-heptose 1-phosphate adenosyltransferase: PSLF89_470.
* ADP-D-glycero-beta-D-manno-heptose <=> ADP-L-glycero-beta-D-manno-heptose (R05176, EC 5.1.3.20). Catalysed by ADP-L-glycero-D-manno-heptose 6-epimerase: PSLF89_3030.
* D-glycero-alpha-D-manno-Heptose 1,7-bisphosphate => D-glycero-alpha-D-manno-Heptose 1-phosphate. D-glycero-alpha-D-manno-Heptose 1,7-bisphosphate + H2O <=> D-glycero-alpha-D-manno-Heptose 1-phosphate + Orthophosphate (R09771, EC 3.1.3.83). Catalysed by D-glycero-D-manno-heptose 1,7-bisphosphate phosphatase: PSLF89_80.
* Octadecanoyl-[acyl-carrier protein] + H. pylori KDO2-lipid IVA <=> Stearoyl-KDO2-lipid IVA + Acyl-carrier protein (R12193, EC 2.3.1.-). Catalysed by Kdo2-lipid IVA lauroyltransferase/acyltransferase: PSLF89_1244, PSLF89_1367.
* D-Arabinose 5-phosphate <=> D-Ribulose 5-phosphate (R01530, EC 5.3.1.13). Catalysed by arabinose-5-phosphate isomerase: PSLF89_3090.
* 3-Deoxy-D-manno-octulosonyl-lipid IV(A) + CMP-3-deoxy-D-manno-octulosonate <=> Di[3-deoxy-D-manno-octulosonyl]-lipid IV(A) + CMP (R06285, EC 2.4.99.13). Catalysed by 3-deoxy-D-manno-octulosonic-acid transferase: PSLF89_3029.

[Other genes on the map]
* PSLF89_3033: ADP-heptose--LPS heptosyltransferase [K02841; EC 2.4.99.23]
* PSLF89_3034: ADP-heptose--LPS heptosyltransferase [K02843; EC 2.4.99.24]
